Organism: Brachypodium distachyon
Source: MapMan bin assignment (PLAZA 5.0)

Genes assigned to this bin (1):
- LOC100841669 (phosphoacetylglucosamine mutase)

MapMan bin: Carbohydrate metabolism > nucleotide sugar biosynthesis > UDP-N-acetylglucosamine biosynthesis > de novo biosynthesis > N-acetylglucosamine-phosphate mutase
Identifier: 3.13.9.1.3
Parent bin: Carbohydrate metabolism > nucleotide sugar biosynthesis > UDP-N-acetylglucosamine biosynthesis > de novo biosynthesis
